Menaquinone biosynthesis in Pelecanoides urinatrix

Class: Quinol/quinone metabolism. Proteins placed by automatic annotation (unreviewed entries).

Member: 4-hydroxybenzoate polyprenyltransferase (EC 2.5.1.39). Genes: Ubiad1 (PELURI_R00646, A0A7L3CBZ2)
  menadiol + (2E,6E,10E)-geranylgeranyl diphosphate = menaquinol-4 + diphosphate [RHEA:74083]
  all-trans-decaprenyl diphosphate + 4-hydroxybenzoate = 4-hydroxy-3-(all-trans-decaprenyl)benzoate + diphosphate [RHEA:44564]
